Adenosylcobalamin biosynthesis in Endozoicomonas montiporae

Class: Cofactor biosynthesis. Proteins placed by automatic annotation (unreviewed entries).

Sub-pathway: adenosylcobalamin from cob(II)yrinate a,c-diamide
Step 2 of 7: corrinoid adenosyltransferase (EC 2.5.1.17). Genes: GZ77_12370 (A0A081N461)
  2 cob(II)yrinate a,c diamide + reduced [electron-transfer flavoprotein] + 2 ATP = 2 adenosylcob(III)yrinate a,c-diamide + 2 triphosphate + oxidized [electron-transfer flavoprotein] + 3 H(+) [RHEA:11528]
  2 cob(II)alamin + reduced [electron-transfer flavoprotein] + 2 ATP = 2 adenosylcob(III)alamin + 2 triphosphate + oxidized [electron-transfer flavoprotein] + 3 H(+) [RHEA:28671]

Sub-pathway: precorrin-2 from uroporphyrinogen III
Step 1 of 1: uroporphyrinogen-III C-methyltransferase (EC 2.1.1.107); precorrin-2 dehydrogenase (EC 1.3.1.76); sirohydrochlorin ferrochelatase (EC 4.99.1.4). Genes: cysG (GZ77_05855, A0A081NC27)
  uroporphyrinogen III + 2 S-adenosyl-L-methionine = precorrin-2 + 2 S-adenosyl-L-homocysteine + H(+) [RHEA:32459]
  precorrin-2 + NAD(+) = sirohydrochlorin + NADH + 2 H(+) [RHEA:15613]
  siroheme + 2 H(+) = sirohydrochlorin + Fe(2+) [RHEA:24360]

Not placed at a step:
Other members. Genes: cobQ (GZ77_03685, A0A081NB65)
